IMP biosynthesis via salvage pathway in Mycobacterium intermedium

Class: Purine metabolism. Proteins placed by automatic annotation (unreviewed entries).

Sub-pathway: IMP from hypoxanthine
Step 1 of 1: hypoxanthine phosphoribosyltransferase (EC 2.4.2.8). Genes: BST27_20020 (A0A1E3SEN9)
  GMP + diphosphate = guanine + 5-phospho-alpha-D-ribose 1-diphosphate [RHEA:25424]
  IMP + diphosphate = hypoxanthine + 5-phospho-alpha-D-ribose 1-diphosphate [RHEA:17973]
